MapMan bin: Protein biosynthesis > ribosome biogenesis > large ribosomal subunit (LSU) > LSU proteome
Species: Lactuca sativa
Database: MapMan bin assignment (PLAZA 5.0)
Identifier: 17.1.2.1
Parent bin: Protein biosynthesis > ribosome biogenesis > large ribosomal subunit (LSU)
Child terms with annotated genes: Protein biosynthesis > ribosome biogenesis > large ribosomal subunit (LSU) > LSU proteome > component RPL3 (3); Protein biosynthesis > ribosome biogenesis > large ribosomal subunit (LSU) > LSU proteome > component RPL10a (2); Protein biosynthesis > ribosome biogenesis > large ribosomal subunit (LSU) > LSU proteome > component RPL11 (3); Protein biosynthesis > ribosome biogenesis > large ribosomal subunit (LSU) > LSU proteome > component RPL12 (7); Protein biosynthesis > ribosome biogenesis > large ribosomal subunit (LSU) > LSU proteome > component RPL13 (5); Protein biosynthesis > ribosome biogenesis > large ribosomal subunit (LSU) > LSU proteome > component RPL13a (2); Protein biosynthesis > ribosome biogenesis > large ribosomal subunit (LSU) > LSU proteome > component RPL14 (3); Protein biosynthesis > ribosome biogenesis > large ribosomal subunit (LSU) > LSU proteome > component RPL15 (3); Protein biosynthesis > ribosome biogenesis > large ribosomal subunit (LSU) > LSU proteome > component RPL17 (4); Protein biosynthesis > ribosome biogenesis > large ribosomal subunit (LSU) > LSU proteome > component RPL18 (3); Protein biosynthesis > ribosome biogenesis > large ribosomal subunit (LSU) > LSU proteome > component RPL18a (5); Protein biosynthesis > ribosome biogenesis > large ribosomal subunit (LSU) > LSU proteome > component RPL4 (2); Protein biosynthesis > ribosome biogenesis > large ribosomal subunit (LSU) > LSU proteome > component RPL19 (3); Protein biosynthesis > ribosome biogenesis > large ribosomal subunit (LSU) > LSU proteome > component RPL21 (5); Protein biosynthesis > ribosome biogenesis > large ribosomal subunit (LSU) > LSU proteome > component RPL22 (6); Protein biosynthesis > ribosome biogenesis > large ribosomal subunit (LSU) > LSU proteome > component RPL23 (4); Protein biosynthesis > ribosome biogenesis > large ribosomal subunit (LSU) > LSU proteome > component RPL23a (3); Protein biosynthesis > ribosome biogenesis > large ribosomal subunit (LSU) > LSU proteome > component RPL24 (1); Protein biosynthesis > ribosome biogenesis > large ribosomal subunit (LSU) > LSU proteome > component RPL26 (4); Protein biosynthesis > ribosome biogenesis > large ribosomal subunit (LSU) > LSU proteome > component RPL27 (3); Protein biosynthesis > ribosome biogenesis > large ribosomal subunit (LSU) > LSU proteome > component RPL27a (3); Protein biosynthesis > ribosome biogenesis > large ribosomal subunit (LSU) > LSU proteome > component RPL28 (2); Protein biosynthesis > ribosome biogenesis > large ribosomal subunit (LSU) > LSU proteome > component RPL5 (3); Protein biosynthesis > ribosome biogenesis > large ribosomal subunit (LSU) > LSU proteome > component RPL29 (2); Protein biosynthesis > ribosome biogenesis > large ribosomal subunit (LSU) > LSU proteome > component RPL30 (3); Protein biosynthesis > ribosome biogenesis > large ribosomal subunit (LSU) > LSU proteome > component RPL31 (3); Protein biosynthesis > ribosome biogenesis > large ribosomal subunit (LSU) > LSU proteome > component RPL32 (4); Protein biosynthesis > ribosome biogenesis > large ribosomal subunit (LSU) > LSU proteome > component RPL34 (4); Protein biosynthesis > ribosome biogenesis > large ribosomal subunit (LSU) > LSU proteome > component RPL35 (3); Protein biosynthesis > ribosome biogenesis > large ribosomal subunit (LSU) > LSU proteome > component RPL35a (4); Protein biosynthesis > ribosome biogenesis > large ribosomal subunit (LSU) > LSU proteome > component RPL36 (4); Protein biosynthesis > ribosome biogenesis > large ribosomal subunit (LSU) > LSU proteome > component RPL36a (3); Protein biosynthesis > ribosome biogenesis > large ribosomal subunit (LSU) > LSU proteome > component RPL37 (4); Protein biosynthesis > ribosome biogenesis > large ribosomal subunit (LSU) > LSU proteome > component RPL6 (3); Protein biosynthesis > ribosome biogenesis > large ribosomal subunit (LSU) > LSU proteome > component RPL37a (2); Protein biosynthesis > ribosome biogenesis > large ribosomal subunit (LSU) > LSU proteome > component RPL38 (1); Protein biosynthesis > ribosome biogenesis > large ribosomal subunit (LSU) > LSU proteome > component RPL39 (3); Protein biosynthesis > ribosome biogenesis > large ribosomal subunit (LSU) > LSU proteome > component RPP0 (3); Protein biosynthesis > ribosome biogenesis > large ribosomal subunit (LSU) > LSU proteome > component RPP1 (3); Protein biosynthesis > ribosome biogenesis > large ribosomal subunit (LSU) > LSU proteome > component RPP2 (4); Protein biosynthesis > ribosome biogenesis > large ribosomal subunit (LSU) > LSU proteome > component RPP3 (1); Protein biosynthesis > ribosome biogenesis > large ribosomal subunit (LSU) > LSU proteome > component RPL7 (4); Protein biosynthesis > ribosome biogenesis > large ribosomal subunit (LSU) > LSU proteome > component RPL7a (5); Protein biosynthesis > ribosome biogenesis > large ribosomal subunit (LSU) > LSU proteome > component RPL8 (2); Protein biosynthesis > ribosome biogenesis > large ribosomal subunit (LSU) > LSU proteome > component RPL9 (3); Protein biosynthesis > ribosome biogenesis > large ribosomal subunit (LSU) > LSU proteome > component RPL10 (3)

Protein biosynthesis > ribosome biogenesis > large ribosomal subunit (LSU) > LSU proteome > component RPL3 (3):
- Lsat_1_v5_gn_7_75821
- Lsat_1_v5_gn_6_100660
- Lsat_1_v5_gn_9_41900

Protein biosynthesis > ribosome biogenesis > large ribosomal subunit (LSU) > LSU proteome > component RPL10a (2):
Lsat_1_v5_gn_1_59281, Lsat_1_v5_gn_2_95040

Protein biosynthesis > ribosome biogenesis > large ribosomal subunit (LSU) > LSU proteome > component RPL11 (3):
Lsat_1_v5_gn_4_48420, Lsat_1_v5_gn_7_24281, Lsat_1_v5_gn_4_69561

Protein biosynthesis > ribosome biogenesis > large ribosomal subunit (LSU) > LSU proteome > component RPL12 (7):
Lsat_1_v5_gn_6_30521, Lsat_1_v5_gn_6_45980, Lsat_1_v5_gn_3_8821, Lsat_1_v5_gn_1_64240, Lsat_1_v5_gn_2_100021, Lsat_1_v5_gn_1_54400, Lsat_1_v5_gn_2_38621

Protein biosynthesis > ribosome biogenesis > large ribosomal subunit (LSU) > LSU proteome > component RPL13 (5):
Lsat_1_v5_gn_0_46260 Lsat_1_v5_gn_6_15240 Lsat_1_v5_gn_6_15340 Lsat_1_v5_gn_9_78721 Lsat_1_v5_gn_9_79140

Protein biosynthesis > ribosome biogenesis > large ribosomal subunit (LSU) > LSU proteome > component RPL13a (2):
- Lsat_1_v5_gn_5_180300
- Lsat_1_v5_gn_8_89921

Protein biosynthesis > ribosome biogenesis > large ribosomal subunit (LSU) > LSU proteome > component RPL14 (3):
Lsat_1_v5_gn_5_182781 Lsat_1_v5_gn_8_92361 Lsat_1_v5_gn_9_10660

Protein biosynthesis > ribosome biogenesis > large ribosomal subunit (LSU) > LSU proteome > component RPL15 (3):
- Lsat_1_v5_gn_2_128701
- Lsat_1_v5_gn_8_10381
- Lsat_1_v5_gn_9_51840

Protein biosynthesis > ribosome biogenesis > large ribosomal subunit (LSU) > LSU proteome > component RPL17 (4):
Lsat_1_v5_gn_4_3221, Lsat_1_v5_gn_1_29220, Lsat_1_v5_gn_5_13621, Lsat_1_v5_gn_4_76961

Protein biosynthesis > ribosome biogenesis > large ribosomal subunit (LSU) > LSU proteome > component RPL18 (3):
- Lsat_1_v5_gn_5_190780
- Lsat_1_v5_gn_8_163980
- Lsat_1_v5_gn_9_5540

Protein biosynthesis > ribosome biogenesis > large ribosomal subunit (LSU) > LSU proteome > component RPL18a (5):
- Lsat_1_v5_gn_3_132821
- Lsat_1_v5_gn_1_97741
- Lsat_1_v5_gn_7_30180
- Lsat_1_v5_gn_3_135781
- Lsat_1_v5_gn_4_28960

Protein biosynthesis > ribosome biogenesis > large ribosomal subunit (LSU) > LSU proteome > component RPL4 (2):
- Lsat_1_v5_gn_4_141681
- Lsat_1_v5_gn_2_67821

Protein biosynthesis > ribosome biogenesis > large ribosomal subunit (LSU) > LSU proteome > component RPL19 (3):
- Lsat_1_v5_gn_5_190381
- Lsat_1_v5_gn_8_164781
- Lsat_1_v5_gn_9_320

Protein biosynthesis > ribosome biogenesis > large ribosomal subunit (LSU) > LSU proteome > component RPL21 (5):
Lsat_1_v5_gn_2_56521, Lsat_1_v5_gn_6_37201, Lsat_1_v5_gn_1_60041, Lsat_1_v5_gn_9_31161, Lsat_1_v5_gn_2_118960

Protein biosynthesis > ribosome biogenesis > large ribosomal subunit (LSU) > LSU proteome > component RPL22 (6):
Lsat_1_v5_gn_5_191240, Lsat_1_v5_gn_5_71820, Lsat_1_v5_gn_7_84660, Lsat_1_v5_gn_8_164281, Lsat_1_v5_gn_8_22601, Lsat_1_v5_gn_9_5680

Protein biosynthesis > ribosome biogenesis > large ribosomal subunit (LSU) > LSU proteome > component RPL23 (4):
- Lsat_1_v5_gn_1_75680
- Lsat_1_v5_gn_9_11361
- Lsat_1_v5_gn_6_68501
- Lsat_1_v5_gn_5_183820

Protein biosynthesis > ribosome biogenesis > large ribosomal subunit (LSU) > LSU proteome > component RPL23a (3):
- Lsat_1_v5_gn_2_115940
- Lsat_1_v5_gn_8_16880
- Lsat_1_v5_gn_9_66280

Protein biosynthesis > ribosome biogenesis > large ribosomal subunit (LSU) > LSU proteome > component RPL24 (1):
Lsat_1_v5_gn_5_108061

Protein biosynthesis > ribosome biogenesis > large ribosomal subunit (LSU) > LSU proteome > component RPL26 (4):
Lsat_1_v5_gn_2_80921, Lsat_1_v5_gn_3_80700, Lsat_1_v5_gn_4_155501, Lsat_1_v5_gn_4_160720

Protein biosynthesis > ribosome biogenesis > large ribosomal subunit (LSU) > LSU proteome > component RPL27 (3):
- Lsat_1_v5_gn_8_22940
- Lsat_1_v5_gn_2_102901
- Lsat_1_v5_gn_0_10961

Protein biosynthesis > ribosome biogenesis > large ribosomal subunit (LSU) > LSU proteome > component RPL27a (3):
Lsat_1_v5_gn_1_27840, Lsat_1_v5_gn_5_14421, Lsat_1_v5_gn_4_77101

Protein biosynthesis > ribosome biogenesis > large ribosomal subunit (LSU) > LSU proteome > component RPL28 (2):
Lsat_1_v5_gn_4_96020, Lsat_1_v5_gn_5_134080

Protein biosynthesis > ribosome biogenesis > large ribosomal subunit (LSU) > LSU proteome > component RPL5 (3):
Lsat_1_v5_gn_5_176220, Lsat_1_v5_gn_8_98561, Lsat_1_v5_gn_9_17201

Protein biosynthesis > ribosome biogenesis > large ribosomal subunit (LSU) > LSU proteome > component RPL29 (2):
- Lsat_1_v5_gn_1_43921
- Lsat_1_v5_gn_6_114300

Protein biosynthesis > ribosome biogenesis > large ribosomal subunit (LSU) > LSU proteome > component RPL30 (3):
- Lsat_1_v5_gn_0_9581
- Lsat_1_v5_gn_6_95701
- Lsat_1_v5_gn_8_3821

Protein biosynthesis > ribosome biogenesis > large ribosomal subunit (LSU) > LSU proteome > component RPL31 (3):
Lsat_1_v5_gn_5_146080, Lsat_1_v5_gn_7_38100, Lsat_1_v5_gn_8_88160

Protein biosynthesis > ribosome biogenesis > large ribosomal subunit (LSU) > LSU proteome > component RPL32 (4):
- Lsat_1_v5_gn_9_18041
- Lsat_1_v5_gn_7_50180
- Lsat_1_v5_gn_8_87881
- Lsat_1_v5_gn_5_178600

Protein biosynthesis > ribosome biogenesis > large ribosomal subunit (LSU) > LSU proteome > component RPL34 (4):
Lsat_1_v5_gn_5_20081, Lsat_1_v5_gn_4_9840, Lsat_1_v5_gn_4_108300, Lsat_1_v5_gn_8_52281

Protein biosynthesis > ribosome biogenesis > large ribosomal subunit (LSU) > LSU proteome > component RPL35 (3):
Lsat_1_v5_gn_2_115601 Lsat_1_v5_gn_8_18241 Lsat_1_v5_gn_9_66241

Protein biosynthesis > ribosome biogenesis > large ribosomal subunit (LSU) > LSU proteome > component RPL35a (4):
Lsat_1_v5_gn_2_120360, Lsat_1_v5_gn_9_63160, Lsat_1_v5_gn_8_14240, Lsat_1_v5_gn_3_58100

Protein biosynthesis > ribosome biogenesis > large ribosomal subunit (LSU) > LSU proteome > component RPL36 (4):
Lsat_1_v5_gn_9_55361, Lsat_1_v5_gn_3_32261, Lsat_1_v5_gn_0_16140, Lsat_1_v5_gn_3_32241

Protein biosynthesis > ribosome biogenesis > large ribosomal subunit (LSU) > LSU proteome > component RPL36a (3):
Lsat_1_v5_gn_7_43321, Lsat_1_v5_gn_8_64540, Lsat_1_v5_gn_5_87660

Protein biosynthesis > ribosome biogenesis > large ribosomal subunit (LSU) > LSU proteome > component RPL37 (4):
- Lsat_1_v5_gn_1_49881
- Lsat_1_v5_gn_4_102021
- Lsat_1_v5_gn_5_130440
- Lsat_1_v5_gn_6_11121

Protein biosynthesis > ribosome biogenesis > large ribosomal subunit (LSU) > LSU proteome > component RPL6 (3):
Lsat_1_v5_gn_4_46261, Lsat_1_v5_gn_5_67841, Lsat_1_v5_gn_5_67280

Protein biosynthesis > ribosome biogenesis > large ribosomal subunit (LSU) > LSU proteome > component RPL37a (2):
Lsat_1_v5_gn_4_38201 Lsat_1_v5_gn_6_94921

Protein biosynthesis > ribosome biogenesis > large ribosomal subunit (LSU) > LSU proteome > component RPL38 (1):
Lsat_1_v5_gn_3_22520

Protein biosynthesis > ribosome biogenesis > large ribosomal subunit (LSU) > LSU proteome > component RPL39 (3):
- Lsat_1_v5_gn_8_59320
- Lsat_1_v5_gn_7_48321
- Lsat_1_v5_gn_5_90781

Protein biosynthesis > ribosome biogenesis > large ribosomal subunit (LSU) > LSU proteome > component RPP0 (3):
- Lsat_1_v5_gn_8_71020
- Lsat_1_v5_gn_2_121360
- Lsat_1_v5_gn_9_63320

Protein biosynthesis > ribosome biogenesis > large ribosomal subunit (LSU) > LSU proteome > component RPP1 (3):
Lsat_1_v5_gn_3_126460, Lsat_1_v5_gn_4_39701, Lsat_1_v5_gn_9_50080

Protein biosynthesis > ribosome biogenesis > large ribosomal subunit (LSU) > LSU proteome > component RPP2 (4):
- Lsat_1_v5_gn_3_37341
- Lsat_1_v5_gn_6_39761
- Lsat_1_v5_gn_2_95861
- Lsat_1_v5_gn_1_62040

Protein biosynthesis > ribosome biogenesis > large ribosomal subunit (LSU) > LSU proteome > component RPP3 (1):
Lsat_1_v5_gn_9_31040

Protein biosynthesis > ribosome biogenesis > large ribosomal subunit (LSU) > LSU proteome > component RPL7 (4):
Lsat_1_v5_gn_5_124481, Lsat_1_v5_gn_7_95121, Lsat_1_v5_gn_9_105821, Lsat_1_v5_gn_9_5521

Protein biosynthesis > ribosome biogenesis > large ribosomal subunit (LSU) > LSU proteome > component RPL7a (5):
- Lsat_1_v5_gn_0_7320
- Lsat_1_v5_gn_0_7401
- Lsat_1_v5_gn_1_16101
- Lsat_1_v5_gn_4_115860
- Lsat_1_v5_gn_5_25201

Protein biosynthesis > ribosome biogenesis > large ribosomal subunit (LSU) > LSU proteome > component RPL8 (2):
Lsat_1_v5_gn_9_94880 Lsat_1_v5_gn_5_4380

Protein biosynthesis > ribosome biogenesis > large ribosomal subunit (LSU) > LSU proteome > component RPL9 (3):
Lsat_1_v5_gn_4_75560, Lsat_1_v5_gn_1_43881, Lsat_1_v5_gn_6_115420

Protein biosynthesis > ribosome biogenesis > large ribosomal subunit (LSU) > LSU proteome > component RPL10 (3):
Lsat_1_v5_gn_5_177261, Lsat_1_v5_gn_8_98880, Lsat_1_v5_gn_9_13401
